Protein modification > lipidation > glycophosphatidylinositol (GPI) anchor addition > GPI pre-assembly > GPI N-acetylglucosamine transferase complex
Punica granatum, MapMan bin assignment (PLAZA 5.0)

Identifier: 18.3.4.1.1
Parent bin: Protein modification > lipidation > glycophosphatidylinositol (GPI) anchor addition > GPI pre-assembly
Child terms with annotated genes: Protein modification > lipidation > glycophosphatidylinositol (GPI) anchor addition > GPI pre-assembly > GPI N-acetylglucosamine transferase complex > component PIG-C (1); Protein modification > lipidation > glycophosphatidylinositol (GPI) anchor addition > GPI pre-assembly > GPI N-acetylglucosamine transferase complex > component PIG-H (1); Protein modification > lipidation > glycophosphatidylinositol (GPI) anchor addition > GPI pre-assembly > GPI N-acetylglucosamine transferase complex > component PIG-Q (1)

Protein modification > lipidation > glycophosphatidylinositol (GPI) anchor addition > GPI pre-assembly > GPI N-acetylglucosamine transferase complex > component PIG-C (1):
- PGR142G3917

Protein modification > lipidation > glycophosphatidylinositol (GPI) anchor addition > GPI pre-assembly > GPI N-acetylglucosamine transferase complex > component PIG-H (1):
PGR119G0287

Protein modification > lipidation > glycophosphatidylinositol (GPI) anchor addition > GPI pre-assembly > GPI N-acetylglucosamine transferase complex > component PIG-Q (1):
- PGR031G3404
